EMBL GEMs Stappia indica SBBC 49: Anaplerotic Reactions
Organism: Stappia indica SBBC 49
5 reactions and 7 genes.
The model file names no subsystems; reactions are grouped by the subsystem or pathway that their identifiers have in BiGG, VMH, KEGG or MetaCyc, so a group may be only a fragment of its pathway.

1. Malate synthase (MALS), EC 2.3.3.9
   Acetyl-CoA + Glyoxylate + H2O → CoA + H+ + L-Malate  (cytosol)
   Genes: WP_067221855.1

2. Malic enzyme (NADP) (ME2), EC 1.1.1.40
   L-Malate + NADP+ → CO2 + NADPH + Pyruvate  (cytosol)
   Genes: WP_067220743.1 or WP_067224556.1

3. Inorganic diphosphatase (PPA), EC 3.6.1.1
   H2O + Diphosphate → H+ + 2 Phosphate  (cytosol)
   Genes: WP_067215355.1 or WP_067215482.1 or WP_067224117.1

4. Inorganic triphosphatase (PPA2), EC 3.6.1.25
   H2O + Inorganic triphosphate → H+ + Phosphate + Diphosphate  (cytosol)
   Genes: WP_067215355.1 or WP_067215482.1

5. Phosphoenolpyruvate carboxykinase (PPCK), EC 4.1.1.49
   ATP + Oxaloacetate → ADP + CO2 + Phosphoenolpyruvate  (cytosol)
   Genes: WP_067223444.1

Genes: WP_067221855.1, WP_067220743.1, WP_067224556.1, WP_067215355.1, WP_067215482.1, WP_067224117.1, WP_067223444.1